Path2Models BMID000000140230: Tryptophan metabolism
Organism: Candida dubliniensis (strain CD36 / ATCC MYA-646 / CBS 7987 / NCPF 3949 / NRRL Y-17841)
26 reactions and 16 genes.
The model assigns no subsystems; reactions are grouped by the KEGG pathway of their KEGG reaction, so a group may be only a fragment of its pathway. Arrows are two-way because the pipeline did not curate directions.

1. Acetyl-CoA:acetyl-CoA C-acetyltransferase, EC 2.3.1.16, 2.3.1.9
   CoA + acetoacetyl-CoA(4-) ⇌ 2 acetyl-CoA(4-)  (intracellular)
   Genes: ERG10

2. R02670, EC 1.11.1.21, 1.11.1.6
   2 H(+) + 2 hydrogen peroxide + 2 superoxide + Cinnavalininate ⇌ 2 3-hydroxyanthranilate + 4 dioxygen  (intracellular)
   Genes: CAT1

3. 3-Hydroxyanthranilate:oxygen 3,4-oxidoreductase (decyclizing), EC 1.13.11.6
   H(+) + cis,cis-2-amino-3-(3-oxoprop-1-enyl)but-2-enedioate ⇌ 3-hydroxyanthranilate + dioxygen  (intracellular)
   Genes: CD36_30790

4. 3-Hydroxy-L-kynurenine hydrolase, EC 3.7.1.3
   H2O + 3-hydroxy-L-kynurenine zwitterion ⇌ H(+) + L-alanine zwitterion + 3-hydroxyanthranilate  (intracellular)
   Genes: CD36_08000

5. Formylkynurenine hydrolase, EC 3.7.1.3
   H(+) + N-formylanthranilate + L-alanine zwitterion ⇌ N-formyl-L-kynurenine zwitterion + H2O  (intracellular)
   Genes: CD36_08000

6. L-tryptophan:oxygen 2,3-oxidoreductase (decyclizing), EC 1.13.11.11, 1.13.11.52
   dioxygen + L-tryptophan zwitterion ⇌ N-formyl-L-kynurenine zwitterion  (intracellular)
   Genes: CD36_51480

7. N-Formyl-L-kynurenine amidohydrolase, EC 3.5.1.9
   H(+) + L-kynurenine zwitterion + formate ⇌ N-formyl-L-kynurenine zwitterion + H2O  (intracellular)
   Genes: CD36_13240

8. L-Kynurenine hydrolase, EC 3.7.1.3
   H2O + L-kynurenine zwitterion ⇌ H(+) + anthranilate + L-alanine zwitterion  (intracellular)
   Genes: CD36_08000

9. RXN-10139.c, EC 2.6.1.-, 2.6.1.99
   pyruvate + L-tryptophan zwitterion ⇌ 3-(indol-3-yl)pyruvate + L-alanine zwitterion  (intracellular)
   Genes: ARO8

10. L-Tryptophan:2-oxoglutarate aminotransferase, EC 2.6.1.27
   2-oxoglutarate + L-tryptophan zwitterion ⇌ 3-(indol-3-yl)pyruvate + L-glutamate  (intracellular)
   Genes: ARO8

11. 5-Hydroxy-L-tryptophan:2-oxoglutarate aminotransferase, EC 2.6.1.27
   2-oxoglutarate + 5-hydroxy-L-tryptophan zwitterion ⇌ L-glutamate + 5-Hydroxyindolepyruvate  (intracellular)
   Genes: ARO8

12. 3-Hydroxy-L-kynurenine:2-oxoglutarate aminotransferase, EC 2.6.1.7
   2-oxoglutarate + 3-hydroxy-L-kynurenine zwitterion ⇌ 4-(2-amino-3-hydroxyphenyl)-2,4-dioxobutanoate + L-glutamate  (intracellular)
   Genes: CD36_17430 or CD36_17720

13. L-Kynurenine:2-oxoglutarate aminotransferase, EC 2.6.1.7
   2-oxoglutarate + L-kynurenine zwitterion ⇌ 4-(2-aminophenyl)-2,4-dioxobutanoate + L-glutamate  (intracellular)
   Genes: CD36_17430 or CD36_17720

14. L-Tryptophan:oxygen oxidoreductase (deaminating), EC 1.4.3.2
   H2O + dioxygen + L-tryptophan zwitterion ⇌ NH4(+) + hydrogen peroxide + 3-(indol-3-yl)pyruvate  (intracellular)
   Genes: ARO8

15. Indole-3-acetamide amidohydrolase, EC 3.5.1.4
   H2O + indole-3-acetamide ⇌ NH4(+) + indole-3-acetate  (intracellular)
   Genes: CD36_62950 or CD36_71510 or CD36_72580

16. Indole-3-acetaldehyde:NAD+ oxidoreductase, EC 1.2.1.3
   H2O + indole-3-acetaldehyde + NAD(+) ⇌ 2 H(+) + NADH(2-) + indole-3-acetate  (intracellular)
   Genes: ALD5

17. 2-oxoadipate dehydrogenase complex, EC 1.2.1.52, 1.2.4.2, 1.8.1.4, 2.3.1.61
   CoA + 2-oxoadipate(2-) + NAD(+) ⇌ NADH(2-) + CO(2) + glutaryl-CoA(5-)  (intracellular)
   Genes: KGD1

18. 5-Hydroxyindoleacetaldehyde:NAD+ oxidoreductase, EC 1.2.1.3
   2 H(+) + NADH(2-) + (5-hydroxyindol-3-yl)acetate ⇌ (5-hydroxyindol-3-yl)acetaldehyde + H2O + NAD(+)  (intracellular)
   Genes: ALD5

19. 5-hydroxyindoleacetaldehyde:oxygen oxidoreductase, EC 1.2.3.1
   H(+) + (5-hydroxyindol-3-yl)acetate + hydrogen peroxide ⇌ (5-hydroxyindol-3-yl)acetaldehyde + H2O + dioxygen  (intracellular)
   Genes: ALD5

20. melatonin:oxygen 2,3-dioxygenase (indole-decyclizing), EC 1.13.11.42, 1.13.11.52
   melatonin + dioxygen ⇌ N1-acetyl-N2-formyl-5-methoxykynuramine  (intracellular)
   Genes: CD36_51480

21. substrate,reduced-flaboprotein:oxygen oxidoreductase (RH-hydroxylating or -epoxidizing), EC 1.14.14.1
   H2O + an oxidized flavoprotein + 6-hydroxymelatonin ⇌ melatonin + a reduced flavoprotein + dioxygen  (intracellular)
   Genes: DIT2

22. 5-hydroxytryptamine:oxygen 2,3-dioxygenase (indole-decyclizing), EC 1.13.11.42, 1.13.11.52
   Formyl-5-hydroxykynurenamine ⇌ serotonin + dioxygen  (intracellular)
   Genes: CD36_51480

23. 5-hydroxy-L-tryptophan:oxygen 2,3-dioxygenase (indole-decyclizing), EC 1.13.11.42, 1.13.11.52
   dioxygen + 5-hydroxy-L-tryptophan zwitterion ⇌ 5-hydroxy-N-formylkynurenine  (intracellular)
   Genes: CD36_51480

24. Aryl-formylamine amidohydrolase, EC 3.5.1.9
   H2O + 5-hydroxy-N-formylkynurenine ⇌ H(+) + 5-hydroxy-L-kynurenine + formate  (intracellular)
   Genes: CD36_13240

25. N-Formylanthranilate amidohydrolase, EC 3.5.1.9
   H2O + N-formylanthranilate ⇌ H(+) + anthranilate + formate  (intracellular)
   Genes: CD36_13240

26. L-Kynurenine,NADPH:oxygen oxidoreductase (3-hydroxylating), EC 1.14.13.9
   H2O + NADP(+) + 3-hydroxy-L-kynurenine zwitterion ⇌ H(+) + L-kynurenine zwitterion + dioxygen + NADPH  (intracellular)
   Genes: BNA4